O-Antigen nucleotide sugar biosynthesis - Anopheles moucheti
KEGG pathway amou00541
Organism: Anopheles moucheti (Eukaryotes > Animals > Insects > Diptera)
Projected from a reference pathway through KEGG orthologs, so not all of it need apply to this organism.
Only part of this genome's gene assignments is listed here.
Class: Metabolism > Glycan biosynthesis and metabolism

## GDP-L-Fuc biosynthesis, GDP-Man => GDP-L-Fuc (module M01016, complete in this genome)
1. GDP-mannose => GDP-4-dehydro-6-deoxy-D-mannose. GDP-mannose <=> GDP-4-dehydro-6-deoxy-D-mannose + H2O (R00888, EC 4.2.1.47). Catalysed by GDPmannose 4,6-dehydratase: Gmd (128300442).
2. GDP-4-dehydro-6-deoxy-D-mannose => GDP-L-fucose. GDP-L-fucose + NADP+ <=> GDP-4-dehydro-6-deoxy-D-mannose + NADPH + H+ (R05692, EC 1.1.1.271). Catalysed by GDP-L-fucose synthase: Gmer (128304108).

## Further reactions
UDP-glucose => UDP-glucuronate. UDP-glucose + H2O + 2 NAD+ <=> UDP-glucuronate + 2 NADH + 2 H+ (R00286, EC 1.1.1.22). Catalysed by UDPglucose 6-dehydrogenase: sgl (128302935).
N-Acetyl-D-mannosamine 6-phosphate <=> N-Acetylneuraminate 9-phosphate. N-Acetylneuraminate 9-phosphate + Orthophosphate <=> N-Acetyl-D-mannosamine 6-phosphate + Phosphoenolpyruvate + H2O (R04435, EC 2.5.1.56, 2.5.1.57). Catalysed by sialic acid synthase: NANS (128309712).
N-Acetylneuraminate 9-phosphate => N-Acetylneuraminate. N-Acetylneuraminate 9-phosphate + H2O <=> N-Acetylneuraminate + Orthophosphate (R01805, EC 3.1.3.29). Catalysed by N-acylneuraminate-9-phosphatase: 128299542.
D-Mannose 6-phosphate => 3-Deoxy-D-glycero-D-galacto-non-2-ulopyranosonate 9-phosphate. Phosphoenolpyruvate + D-Mannose 6-phosphate + H2O <=> 3-Deoxy-D-glycero-D-galacto-non-2-ulopyranosonate 9-phosphate + Orthophosphate (R11439, EC 2.5.1.132). Catalysed by sialic acid synthase: NANS.
D-Mannose 1-phosphate <=> GDP-mannose. GTP + D-Mannose 1-phosphate <=> Diphosphate + GDP-mannose (R00885, EC 2.7.7.13). Catalysed by mannose-1-phosphate guanylyltransferase: Gmppa (128297524), Gmppb (128301510).
Ferricytochrome b5 => Ferrocytochrome b5. NADH + 2 Ferricytochrome b5 <=> NAD+ + 2 Ferrocytochrome b5 + H+ (R00100, EC 1.6.2.2). Catalysed by cytochrome-b5 reductase: 128299911, 128308652, 128309720.
N-Acetylneuraminate => N-Acetyl-D-mannosamine. N-Acetylneuraminate <=> N-Acetyl-D-mannosamine + Pyruvate (R01811, EC 4.1.3.3). Catalysed by N-acetylneuraminate lyase: 128302134.
D-Glucose 1-phosphate <=> UDP-glucose. UTP + D-Glucose 1-phosphate <=> Diphosphate + UDP-glucose (R00289, EC 2.7.7.9). Catalysed by UTP--glucose-1-phosphate uridylyltransferase: UGP (128310393).
N-Acetyl-alpha-D-glucosamine 1-phosphate => UDP-N-acetyl-alpha-D-glucosamine. UTP + N-Acetyl-alpha-D-glucosamine 1-phosphate <=> Diphosphate + UDP-N-acetyl-alpha-D-glucosamine (R00416, EC 2.7.7.23). Catalysed by UDP-N-acetylglucosamine/UDP-N-acetylgalactosamine diphosphorylase: mmy (128300716).

## Modules complete in this genome
GDP-L-Fuc biosynthesis, GDP-Man => GDP-L-Fuc (M01016)
